L-proline biosynthesis in Muribacter muris

Class: Amino-acid biosynthesis. Proteins placed by automatic annotation (unreviewed entries).

Sub-pathway: L-glutamate 5-semialdehyde from L-glutamate
Step 1 of 2: glutamate 5-kinase (EC 2.7.2.11). Genes: proB (RO21_02390, A0A0J5S5Q3)
  L-glutamate + ATP = L-glutamyl 5-phosphate + ADP [RHEA:14877]
Step 2 of 2: glutamate-5-semialdehyde dehydrogenase (EC 1.2.1.41). Genes: proA (RO21_08060, A0A0J5P5Q5)
  L-glutamate 5-semialdehyde + phosphate + NADP(+) = L-glutamyl 5-phosphate + NADPH + H(+) [RHEA:19541]

Sub-pathway: L-glutamate 5-semialdehyde from L-ornithine
Step 1 of 1: ornithine aminotransferase (EC 2.6.1.13). Genes: rocD (RO21_08470, A0A0J5S2P4)
  a 2-oxocarboxylate + L-ornithine = L-glutamate 5-semialdehyde + an L-alpha-amino acid [RHEA:13877]

Sub-pathway: L-proline from L-glutamate 5-semialdehyde
Step 1 of 1: pyrroline-5-carboxylate reductase (EC 1.5.1.2). Genes: proC (RO21_03050, A0A0J5P8E3)
  L-proline + NAD(+) = (S)-1-pyrroline-5-carboxylate + NADH + 2 H(+) [RHEA:14105]
  L-proline + NADP(+) = (S)-1-pyrroline-5-carboxylate + NADPH + 2 H(+) [RHEA:14109]
